Vitamin B6 metabolism - Saccharothrix camelliae
KEGG pathway scah00750
Organism: Saccharothrix camelliae (Prokaryotes > Bacteria > Actinomycetota > Saccharothrix)
Projected from a reference pathway through KEGG orthologs, so not all of it need apply to this organism.
Only part of this genome's gene assignments is listed here.
Class: Metabolism > Metabolism of cofactors and vitamins

Reactions
- D-Ribose 5-phosphate + D-Glyceraldehyde 3-phosphate + L-Glutamine => Pyridoxal phosphate. D-Ribose 5-phosphate + D-Glyceraldehyde 3-phosphate + L-Glutamine <=> Pyridoxal phosphate + L-Glutamate + 3 H2O + Orthophosphate (R10089, EC 4.3.3.6). Catalysed by pyridoxal 5'-phosphate synthase pdxS subunit: pdxS (AB0F89_29750).
